# CALCOCO1
Organism: Homo sapiens
Evidence: text mining, prediction, high-throughput screens or automatic expansion of pathway diagrams; not curated as such by hand
Identifier: Q9P1Z2
Protein name: Calcium-binding and coiled-coil domain-containing protein 1

Text-mined or predicted regulation:
Transcription factors without a cited paper, each regulates transcription of CALCOCO1: CTCF, EGR1, ETS1, GATA2, HIF1A, PRDM14, RUNX1, SOX2, STAT1, TAL1, TFAP2C [PAZAR, DoRothEA confidence D]; ESR1, SIX5 [ENCODE-proximal]; FOXP1 [ARACNe-GTEx, PAZAR, DoRothEA confidence D]; NFYA, NFYB, ZNF197 [ReMap, DoRothEA confidence D]; THAP11 [HOCOMOCO, ReMap, DoRothEA confidence C]